Vitamin B6 metabolism - Campylobacter lari RM2100
KEGG pathway cla00750
Organism: Campylobacter lari RM2100 (Prokaryotes > Bacteria > Campylobacterota > Campylobacter)
Projected from a reference pathway through KEGG orthologs, so not all of it need apply to this organism.
Class: Metabolism > Metabolism of cofactors and vitamins

Pyridoxal phosphate biosynthesis, erythrose-4P => pyridoxal-P (module M00124, partly present):
1) D-Erythrose 4-phosphate <=> 4-Phospho-D-erythronate. Reaction R01825. No gene is listed for this step.
2) 4-Phospho-D-erythronate <=> 2-Oxo-3-hydroxy-4-phosphobutanoate. Reaction R04210. No gene is listed for this step.
3) 2-Oxo-3-hydroxy-4-phosphobutanoate <=> O-Phospho-4-hydroxy-L-threonine. O-Phospho-4-hydroxy-L-threonine + 2-Oxoglutarate <=> 2-Oxo-3-hydroxy-4-phosphobutanoate + L-Glutamate (R05085, EC 2.6.1.52). Catalysed by phosphoserine aminotransferase: serC (CLA_1349).
4) O-Phospho-4-hydroxy-L-threonine => 2-Amino-3-oxo-4-phosphonooxybutyrate. O-Phospho-4-hydroxy-L-threonine + NAD+ <=> 2-Amino-3-oxo-4-phosphonooxybutyrate + NADH + H+ (R05681, EC 1.1.1.262). Catalysed by 4-hydroxythreonine-4-phosphate dehydrogenase: pdxA (CLA_0930).
5) 2-Amino-3-oxo-4-phosphonooxybutyrate => 3-Amino-2-oxopropyl phosphate. 2-Amino-3-oxo-4-phosphonooxybutyrate <=> 3-Amino-2-oxopropyl phosphate + CO2 (R07406, EC 1.1.1.262). Catalysed by 4-hydroxythreonine-4-phosphate dehydrogenase: pdxA.
6) 3-Amino-2-oxopropyl phosphate => Pyridoxine phosphate. 3-Amino-2-oxopropyl phosphate + 1-Deoxy-D-xylulose 5-phosphate <=> Pyridoxine phosphate + Orthophosphate + 2 H2O (R05838, EC 2.6.99.2). Catalysed by pyridoxine 5-phosphate synthase: pdxJ (CLA_0931).
7) Pyridoxine phosphate => Pyridoxal phosphate. Reaction R00278. No gene is listed for this step.

Further reactions:
- O-Phospho-4-hydroxy-L-threonine => 4-Hydroxy-L-threonine. O-Phospho-4-hydroxy-L-threonine + H2O <=> 4-Hydroxy-L-threonine + Orthophosphate (R05086, EC 4.2.3.1). Catalysed by threonine synthase: thrC (CLA_0902).
